Organism: Deinococcus grandis. Proteins placed by automatic annotation (unreviewed entries).

Member: phenylacetate--CoA ligase (EC 6.2.1.30). Genes: DEIGR_200152 (A0A117DPD9)
  2-phenylacetate + ATP + CoA = phenylacetyl-CoA + AMP + diphosphate [RHEA:20956]

Pathway: phenylacetate degradation (aromatic compound metabolism) in Deinococcus grandis.
